Krtap4-24
Organism: Mus musculus (translated from human by orthology)
Identifier: B1AQ89

Regulation collected from pathway and interaction resources:
Pdgfrb (Platelet-derived growth factor receptor beta) acts on Krtap4-24 [HPRD, PhosphoPoint, SPIKE; PMID 16189514, 16713569]
Signalling regulators without a cited paper, each acts on Krtap4-24: Fes [PhosphoPoint]
Binding partners, no direction known: Adamtsl4 [HPRD, SPIKE; PMID 16189514, 16713569]; Atg12 [HPRD, SPIKE; PMID 16189514, 16713569]; Atn1 [HPRD, SPIKE; PMID 16713569]; Bahd1 [HPRD, SPIKE; PMID 16189514, 16713569]; Bex1 [HPRD, SPIKE; PMID 16189514, 16713569]; Bex2 [HPRD, SPIKE; PMID 16189514, 16713569]; Cbx2 [HPRD, SPIKE; PMID 16189514, 16713569]; Ccdc116 [HPRD, SPIKE; PMID 16189514, 17145710]; Ccdc185 [HPRD, SPIKE; PMID 16189514]; Ccnk [HPRD, SPIKE; PMID 16189514, 16713569]; Cdc42ep1 [HPRD, SPIKE; PMID 16189514, 16713569]; Chic2 [HPRD, SPIKE; PMID 16189514, 16713569]; Cnnm3 [HPRD, SPIKE; PMID 16189514, 16713569]; Col8a1 [HPRD, SPIKE; PMID 16189514, 16713569]; Crct1 [HuRI, IntAct; PMID 25416956, 31515488, 32296183]; Creb5 [HuRI, IntAct; PMID 25416956, 32296183]; Cry1 [HPRD, SPIKE; PMID 16189514, 16713569]; Eif4e2 [HPRD, SPIKE; PMID 16189514, 16713569]; Fam107a [HPRD, SPIKE; PMID 16189514, 17145710]; Fam76b [HPRD, SPIKE; PMID 16189514]; Fbxl18 [HPRD, SPIKE; PMID 16189514, 16713569]; Fbxw5 [HPRD, SPIKE; PMID 16189514, 16713569]; Glrx3 [HPRD, HuRI, IntAct, SPIKE; PMID 16189514, 25416956, 32296183, 16713569]; Gm38119 [HuRI, IntAct; PMID 25416956, 29892012, 32296183]; Gprin2 [HPRD, SPIKE; PMID 16189514, 16713569]; Grap2 [HPRD, SPIKE; PMID 16189514, 16713569]; Hhex [HPRD, SPIKE; PMID 16189514, 16713569]; Hoxa1 [HPRD, HuRI, IntAct, SPIKE; PMID 16189514, 25416956, 32296183, 16713569]; Hoxb9 [HPRD, SPIKE; PMID 16189514, 16713569]; Ilf3 [HPRD, SPIKE; PMID 16189514, 16713569]
Binding partners, no direction known: Krtap10-10 [HuRI, IntAct; PMID 25416956, 32296183]; Krtap10-20 [HuRI, IntAct; PMID 25416956, 32296183]; Krtap10-21 [HuRI, IntAct; PMID 25416956, 32296183]; Krtap10-22 [HuRI, IntAct; PMID 25416956, 32296183]; Krtap10-23 [HuRI, IntAct; PMID 25416956, 32296183]; Krtap10-24 [HuRI, IntAct; PMID 25416956, 32296183]; Krtap10-25 [HuRI, IntAct; PMID 25416956, 32296183]; Krtap10-26 [HuRI, IntAct; PMID 25416956, 32296183]; Krtap10-27 [HuRI, IntAct; PMID 25416956, 32296183]; Krtap10-28 [HuRI, IntAct; PMID 25416956, 32296183]; Krtap10-29 [HuRI, IntAct; PMID 25416956, 32296183]; Krtap10-30 [HuRI, IntAct; PMID 25416956, 32296183]; Krtap10-31 [HuRI, IntAct; PMID 25416956, 32296183]; Krtap10-32 [HuRI, IntAct; PMID 25416956, 32296183]; Krtap10-33 [HuRI, IntAct; PMID 25416956, 32296183]; Krtap10-34 [HuRI, IntAct; PMID 25416956, 32296183]; Krtap10-4 [HuRI, IntAct; PMID 25416956, 32296183]; Krtap3-2 [HPRD, SPIKE; PMID 16189514, 16713569]; Krtap5-20 [HuRI, IntAct; PMID 25416956, 32296183]; Krtap5-21 [HuRI, IntAct; PMID 25416956, 32296183]; Krtap5-24 [HuRI, IntAct; PMID 25416956, 32296183]; Krtap5-25 [HuRI, IntAct; PMID 25416956, 32296183]; Krtap5-4 [HuRI, IntAct; PMID 25416956, 32296183]; Krtap5-5 [HuRI, IntAct; PMID 25416956, 32296183]; Krtap9-1 [HuRI, IntAct; PMID 25416956, 32296183]; Krtap9-20 [HuRI, IntAct; PMID 25416956, 32296183]; Krtap9-21 [HuRI, IntAct; PMID 25416956, 32296183]; Krtap9-22 [HuRI, IntAct; PMID 25416956, 32296183]; Lce1a1 [HuRI, IntAct; PMID 25416956, 29892012, 32296183]; Lce1a2 [HuRI, IntAct; PMID 25416956, 29892012, 32296183]
Binding partners, no direction known: Lce1b [HuRI, IntAct; PMID 25416956, 29892012, 32296183]; Lce1c [HuRI, IntAct; PMID 25416956, 29892012, 32296183]; Lce1d [HuRI, IntAct; PMID 25416956, 29892012, 32296183]; Lce1e [HuRI, IntAct; PMID 25416956, 29892012, 32296183]; Lce1f [HuRI, IntAct; PMID 25416956, 29892012, 32296183]; Lce1g [HuRI, IntAct; PMID 25416956, 29892012, 32296183]; Lce1i [HuRI, IntAct; PMID 25416956, 29892012, 32296183]; Lce1k [HuRI, IntAct; PMID 25416956, 29892012, 32296183]; Lce1l [HuRI, IntAct; PMID 25416956, 29892012, 32296183]; Lce3a [HuRI, IntAct; PMID 25416956, 32296183]; Lce3b [HuRI, IntAct; PMID 25416956, 32296183]; Lce3c [HuRI, IntAct; PMID 25416956, 32296183]; Lce3d [HuRI, IntAct; PMID 25416956, 32296183]; Lce3e [HuRI, IntAct; PMID 25416956, 32296183]; Lce3f [HuRI, IntAct; PMID 25416956, 32296183]; Lnx1 [HPRD, SPIKE; PMID 16189514, 16713569]; Mapkbp1 [HuRI, IntAct; PMID 25416956, 32296183]; Meox2 [HPRD, HuRI, SPIKE; PMID 16189514, 16713569]; Mrpl4 [HPRD, SPIKE; PMID 16189514, 16713569]; Npdc1 [HPRD, SPIKE; PMID 16189514, 16713569]; Nudt18 [HPRD, SPIKE; PMID 16189514, 17145710]; Nufip2 [HuRI, IntAct; PMID 25416956, 32296183]; Otx1 [HPRD, HuRI, IntAct, SPIKE; PMID 16189514, 25416956, 32296183, 16713569]; Pfkl [HPRD, SPIKE; PMID 16189514, 16713569]; Phlda1 [HPRD, SPIKE; PMID 16189514, 16713569]; Plscr1 [HPRD, SPIKE; PMID 16189514, 16713569]; Pnkp [HPRD, SPIKE; PMID 16189514, 16713569]; Prr13 [HPRD, SPIKE; PMID 16189514, 17145710]; Qprt [HPRD, SPIKE; PMID 16189514, 16713569]; Rere [HPRD, SPIKE; PMID 16713569]
Binding partners, no direction known: Rps28 [HPRD, SPIKE; PMID 16189514, 16713569]; Slc25a10 [HPRD, SPIKE; PMID 16189514, 16713569]; Smcp [HPRD, HuRI, IntAct, SPIKE; PMID 16189514, 25416956, 32296183, 16713569]; Spg7 [HPRD, SPIKE; PMID 16189514, 16713569]; Spry2 [HPRD, IntAct, SPIKE; PMID 16189514, 25416956, 16713569]; Tap1 [HPRD, SPIKE; PMID 16189514, 16713569]; Thap7 [HPRD, SPIKE; PMID 16189514, 16713569]; Top3b [HPRD, SPIKE; PMID 16189514, 16713569]; Zbtb16 [HPRD, SPIKE; PMID 16189514, 16713569]; Zfp408 [HPRD, SPIKE; PMID 16189514, 16713569]; Zfp638 [HPRD, SPIKE; PMID 16189514, 16713569]; Zfp764 [HPRD, SPIKE; PMID 16189514, 17145710]; Zfp764l1 [HPRD, SPIKE; PMID 16189514, 17145710]; Znf250 [HPRD, SPIKE; PMID 16189514, 16713569]; Znf426 [HPRD, SPIKE; PMID 16189514, 16713569]; Znf655 [HPRD, SPIKE; PMID 16189514, 16713569]